One subsystem of Gut microbiome atlas model msp_0252, a genome-scale metabolic model of unclassified Ruminiclostridium (metagenomic species pangenome msp_0252): 5 reactions.
The model file names no subsystems; reactions are grouped by the subsystem or pathway that their identifiers have in BiGG, VMH, KEGG or MetaCyc, so a group may be only a fragment of its pathway.

reaction | equation | compartment | EC | gene rule | PMID
L-tryptophan:oxygen 2,3-oxidoreductase (decyclizing) | O2 + L-Tryptophan -> N-Formylkynurenine | cytosol | 1.13.11.11, 1.13.11.52 | - | -
5-hydroxy-L-tryptophan:oxygen 2,3-dioxygenase (indole-decyclizing) | O2 + 5-Hydroxy-L-tryptophan -> 5-Hydroxy-N-formylkynurenine | cytosol | 1.13.11.52 | - | -
5-hydroxytryptamine:oxygen 2,3-dioxygenase (indole-decyclizing) | O2 + Serotonin -> Formyl-5-hydroxykynurenamine | cytosol | 1.13.11.52 | - | -
Indole-3-acetamide amidohydrolase | H2O + Indole-3-acetamide -> NH3 + Indoleacetate | cytosol | 3.5.1.4 | - | -
melatonin:oxygen 2,3-dioxygenase (indole-decyclizing) | O2 + Melatonin -> Formyl-N-acetyl-5-methoxykynurenamine | cytosol | 1.13.11.52 | - | -

Subsystem: Tryptophan metabolism